# Staphylococcus pseudintermedius HKU10-03

Carbohydrate-active enzymes of this genome, by CAZy family (locus or protein name [GenBank protein]).
Taxonomy ID: 937773
Lineage: cellular organisms; Bacteria; Bacillati; Bacillota; Bacilli; Caryophanales; Staphylococcaceae; Staphylococcus; Staphylococcus intermedius group; Staphylococcus pseudintermedius
Glycoside Hydrolases (GH) in 19 proteins; GlycosylTransferases (GT) in 21 proteins; Carbohydrate Esterases (CE) in 2 proteins; Carbohydrate-Binding Modules (CBM) in 2 proteins

GH1 (2): SPSINT_1853 [ADV06381.1]; SPSINT_2413 [ADV06941.1]
GH2 (1): SPSINT_2247 [ADV06775.1]
GH4 (1): SPSINT_0094 [ADV04623.1]
GH13 (2): SPSINT_0137 [ADV04666.1]; SPSINT_2377 [ADV06905.1]
GH20 (1): SPSINT_2335 [ADV06863.1]
GH23 (1): SPSINT_2114 [ADV06642.1]
GH32 (1): SPSINT_1705 [ADV06233.1]
GH33 (1): SPSINT_0694 [ADV05223.1]
GH35 (1): SPSINT_2356 [ADV06884.1]
GH73 (5): SPSINT_0597 [ADV05126.1]; SPSINT_0746 [ADV05274.1]; SPSINT_1539 [ADV06067.1]; SPSINT_1967 [ADV06495.1]; SPSINT_2197 [ADV06725.1]
GH101 (1): SPSINT_2361 [ADV06889.1]
GHnc (2): SPSINT_1258 [ADV05786.1]; SPSINT_2151 [ADV06679.1]
GT2 (6): SPSINT_0416 [ADV04945.1]; SPSINT_0429 [ADV04958.1]; SPSINT_0754 [ADV05282.1]; SPSINT_2186 [ADV06714.1]; SPSINT_2188 [ADV06716.1]; SPSINT_2331 [ADV06859.1]
GT4 (5): SPSINT_0757 [ADV05285.1]; SPSINT_0760 [ADV05288.1]; SPSINT_1161 [ADV05689.1]; SPSINT_2036 [ADV06564.1]; SPSINT_2296 [ADV06824.1]
GT8 (1): SPSINT_2295 [ADV06823.1]
GT26 (1): SPSINT_0345 [ADV04874.1]
GT28 (2): SPSINT_0713 [ADV05241.1]; SPSINT_1130 [ADV05658.1]
GT51 (3): SPSINT_1153 [ADV05681.1]; SPSINT_1624 [ADV06152.1]; SPSINT_1498 [ADV06026.1]
GT119 (2): SPSINT_1744 [ADV06272.1]; SPSINT_0822 [ADV05350.1]
GTnc (1): SPSINT_0407 [ADV04936.1]
CE4 (1): SPSINT_2333 [ADV06861.1]
CE9 (1): SPSINT_2351 [ADV06879.1]
CBM50+CBM50 (1): SPSINT_0373 [ADV04902.1]
CBM50+CBM50+CBM50 (1): SPSINT_0118 [ADV04647.1]